Organism: Vibrio renipiscarius. Proteins placed by automatic annotation (unreviewed entries).

Sub-pathway: IMP from hypoxanthine
Step 1 of 1: hypoxanthine phosphoribosyltransferase (EC 2.4.2.8). Genes: OJ16_11705 (A0A0C2K643)
  GMP + diphosphate = guanine + 5-phospho-alpha-D-ribose 1-diphosphate [RHEA:25424]
  IMP + diphosphate = hypoxanthine + 5-phospho-alpha-D-ribose 1-diphosphate [RHEA:17973]

Sub-pathway: IMP from inosine
Step 1 of 1: inosine kinase (EC 2.7.1.73). Genes: gsk (OJ16_14240, A0A0C2NI79), gsk (OJ16_02020, A0A0C2NNF0)
  inosine + ATP = IMP + ADP + H(+) [RHEA:21140]
  guanosine + ATP = GMP + ADP + H(+) [RHEA:27710]

Pathway: IMP biosynthesis via salvage pathway (purine metabolism) in Vibrio renipiscarius.
